Pathway: Arabinogalactan biosynthesis - Mycobacterium - Leucobacter denitrificans
KEGG pathway ldn00572
Organism: Leucobacter denitrificans (Prokaryotes > Bacteria > Actinomycetota > Leucobacter)
Derived from the reference map by orthology, which does not show that the pathway is active here.
Class: Metabolism > Glycan biosynthesis and metabolism

Galactofuranan biosynthesis, decaprenyl phosphate + UDP-GlcNAc (+ dTDP-Rha/UDP-Galf) => GL-5 (module M00888, partly present):
1. Decaprenol phosphate + UDP-N-acetyl-D-glucosamine => GlcNAc-pyrophosphoryldecaprenol. UDP-N-acetyl-D-glucosamine + Decaprenol phosphate <=> UMP + GlcNAc-pyrophosphoryldecaprenol (R12075, EC 2.7.8.35). Catalysed by UDP-GlcNAc:undecaprenyl-phosphate/decaprenyl-phosphate GlcNAc-1-phosphate transferase: H9L06_10995, H9L06_11090.
2. GlcNAc-pyrophosphoryldecaprenol + dTDP-L-rhamnose => Rhamnosyl-N-acetyl-glucosaminyl-decaprenyl diphosphate. Reaction R12077. No gene is listed for this step.
3. Rhamnosyl-N-acetyl-glucosaminyl-decaprenyl diphosphate + UDP-alpha-D-galactofuranose => Glycolipid 3. UDP-alpha-D-galactofuranose + Rhamnosyl-N-acetyl-glucosaminyl-decaprenyl diphosphate <=> UDP + Glycolipid 3 (R12078, EC 2.4.1.287). Catalysed by rhamnopyranosyl-N-acetylglucosaminyl-diphospho-decaprenol beta-1,3/1,4-galactofuranosyltransferase: H9L06_09095.
4. Glycolipid 3 => Glycolipid 4. UDP-alpha-D-galactofuranose + Glycolipid 3 <=> UDP + Glycolipid 4 (R12079, EC 2.4.1.287). Catalysed by rhamnopyranosyl-N-acetylglucosaminyl-diphospho-decaprenol beta-1,3/1,4-galactofuranosyltransferase: H9L06_09095.
5. Glycolipid 4 => Glycolipid 5. Reaction R12080. No gene is listed for this step.
